A KEGG organism pathway
Organism: Parageobacillus caldoxylosilyticus (Prokaryotes > Bacteria > Bacilli > Parageobacillus)
The steps and any description are KEGG's general ones. This genome's genes are matched to them by orthology.

[Reaction sequence 1 (genes listed for only part of it)]
Step 1: Pyruvate => (R)-2-Methylmalate. Reaction R07399. No gene is listed for this step.
Step 2: (R)-2-Methylmalate <=> 2-Methylmaleate. (R)-2-Methylmalate <=> 2-Methylmaleate + H2O (R03896, EC 4.2.1.35). Catalysed by 3-isopropylmalate/(R)-2-methylmalate dehydratase large subunit: leuC (BV455_02687); 3-isopropylmalate/(R)-2-methylmalate dehydratase small subunit: leuD1 (BV455_02688).
Step 3: 2-Methylmaleate <=> D-erythro-3-Methylmalate. 2-Methylmaleate + H2O <=> D-erythro-3-Methylmalate (R03898, EC 4.2.1.35). Catalysed by 3-isopropylmalate/(R)-2-methylmalate dehydratase large subunit: leuC; 3-isopropylmalate/(R)-2-methylmalate dehydratase small subunit: leuD1.
Step 4: D-erythro-3-Methylmalate <=> 2-Oxobutanoate. 2-Oxobutanoate + CO2 + NADH + H+ <=> D-erythro-3-Methylmalate + NAD+ (R00994, EC 1.1.1.85). Catalysed by 3-isopropylmalate dehydrogenase: leuB (BV455_02686).

[Further reactions]
  Pyruvate => (S)-2-Acetolactate. (S)-2-Acetolactate + CO2 <=> 2 Pyruvate (R00226, EC 2.2.1.6). Catalysed by acetolactate synthase I/II/III large subunit: ilvB_1 (BV455_01370), ilvB_2 (BV455_02682), ilvB_3 (BV455_03338); acetolactate synthase I/III small subunit: ilvH (BV455_02683).
  Itaconate <=> Itaconyl-CoA. ATP + Itaconate + CoA <=> ADP + Orthophosphate + Itaconyl-CoA (R02404, EC 6.2.1.5). Catalysed by succinyl-CoA synthetase alpha subunit: sucD (BV455_00664); succinyl-CoA synthetase beta subunit: sucC (BV455_00665).

The pathway described above: C5-Branched dibasic acid metabolism - Parageobacillus caldoxylosilyticus
KEGG pathway pcal00660
Class: Metabolism > Carbohydrate metabolism
